Lipoprotein biosynthesis (diacylglyceryl transfer) in Faecalibacterium hattorii

Class: Protein modification. Proteins placed by automatic annotation (unreviewed entries).

Member: phosphatidylglycerol--prolipoprotein diacylglyceryl transferase (EC 2.5.1.145). Genes: lgt (C4N23_02405, A0A329UPU4)
  L-cysteinyl-[prolipoprotein] + a 1,2-diacyl-sn-glycero-3-phospho-(1'-sn-glycerol) = an S-1,2-diacyl-sn-glyceryl-L-cysteinyl-[prolipoprotein] + sn-glycerol 1-phosphate + H(+) [RHEA:56712]
